Lipid metabolism > fatty acid biosynthesis > citrate shuttle > cytosolic NAD-dependent malate dehydrogenase
Allium sativum, MapMan bin assignment (PLAZA 5.0)

Identifier: 5.1.1.3
Parent bin: Lipid metabolism > fatty acid biosynthesis > citrate shuttle

Genes assigned to this bin (3):
- Asa7G00913
- Asa8G02860
- Asa2G01992
